Organism: Rhizoctonia solani 123E. Proteins placed by automatic annotation (unreviewed entries).

Member: deoxyhypusine monooxygenase (EC 1.14.99.29). Genes: LIA1 (V565_141050, A0A074SCW3)
  [eIF5A protein]-deoxyhypusine + AH2 + O2 = [eIF5A protein]-hypusine + A + H2O [RHEA:14101]

Pathway: eIF5A hypusination (protein modification) in Rhizoctonia solani 123E.
